One subsystem of AGORA2 Arcobacter butzleri ED 1, a genome-scale metabolic model of Arcobacter butzleri ED 1, version 2.01: 8 reactions and 7 genes.

1. 5aizc decarboxylase, EC 4.1.1.21
   5-amino-1-(5-phospho-D-ribosyl)imidazole-4-carboxylate + H+ → 5-amino-1-(5-phospho-D-ribosyl)imidazole + CO2  (cytosol)
   Genes: (ABED_RS10100 and ABED_RS09195) or ABED_RS10100 or ABED_RS09195

2. 5-Hydroxyisourate amidohydrolase
   5-Hydroxyisourate + H2O ⇌ 5-Hydroxy-2-oxo-4-ureido-2,5-dihydro-1H-imidazole-5-carboxylate + H+  (cytosol)
   Genes: ABED_RS00965 or WP_014468039.1

3. Purine nucleoside:orthophosphate ribosyltransferase
   Nebularine + phosphate ⇌ Purine + alpha-D-Ribose 1-phosphate  (cytosol)
   Genes: WP_014467947.1

4. Purine-Nucleoside Phosphorylase (Guanosine), EC 2.4.2.1, 2.4.2.15
   Guanosine + phosphate ⇌ Guanine + alpha-D-Ribose 1-phosphate  (cytosol)
   Genes: ABED_RS00280 or WP_014467947.1 or WP_004510923.1

5. Purine-Nucleoside Phosphorylase (Deoxyguanosine), EC 2.4.2.1, 2.4.2.4
   Deoxyguanosine + phosphate ⇌ 2-Deoxy-D-ribose 1-phosphate + Guanine  (cytosol)
   Genes: ABED_RS00280 or WP_014467947.1

6. Purine-Nucleoside Phosphorylase (Deoxyadenosine), EC 2.4.2.1
   2-deoxyadenosine + phosphate ⇌ 2-Deoxy-D-ribose 1-phosphate + Adenine  (cytosol)
   Genes: ABED_RS00280 or WP_014467947.1

7. Purine-Nucleoside Phosphorylase (Deoxyinosine), EC 2.4.2.1, 2.4.2.4
   Deoxyinosine + phosphate ⇌ 2-Deoxy-D-ribose 1-phosphate + Hypoxanthine  (cytosol)
   Genes: ABED_RS00280 or WP_014467947.1

8. Purine-Nucleoside Phosphorylase (Inosine), EC 2.4.2.1, 2.4.2.15
   Inosine + phosphate ⇌ Hypoxanthine + alpha-D-Ribose 1-phosphate  (cytosol)
   Genes: ABED_RS00280 or WP_014467947.1 or WP_004510923.1

Subsystem: Purine catabolism